Organism: Homo sapiens
Evidence: text mining, prediction, high-throughput screens or automatic expansion of pathway diagrams; not curated as such by hand

Text-mined or predicted regulation:
1. RPS6KA3 (Ribosomal protein S6 kinase alpha-3) acts on [this gene product] [NetworKIN; PMID 17570479]
2. Transcription factors without a cited paper, each regulates transcription of [this gene product]: CBX2, MEF2C, NFKB1, PAX5 [ReMap, DoRothEA confidence D]; CEBPA, CTCF, E2F4, EGR1, ESR1, ETS1, FOS, FOXA1, FOXP1, GATA2, GATA3, HNF4A, PRDM14, RUNX1, SOX2, STAT1, TAL1, TFAP2C [PAZAR, DoRothEA confidence D]; NFKB2 [HOCOMOCO, ReMap, DoRothEA confidence C]

Target: CAMK1D
Identifier: Q8IU85
Protein name: Calcium/calmodulin-dependent protein kinase type 1D